Regulon: 676763016 targets
Species: Sisymbrium irio
Database: PlantRegMap
Method: promoter motif matches that lie in conserved elements or pass the FunTFBS conservation filter

Targets with a functional binding site (FunTFBS) (17):
676782068, 676757792, 676765742, 676749090, 676718138, 676727474, 676738222, 676771042, 676779652, 676752880, 676788756, 676753282, 676756932, 676743364, 676739206, 676749784, 676722120

Targets with a motif in a conserved element (46):
676707768, 676712556, 676713734, 676718952, 676719174, 676721236, 676724570, 676724588, 676726616, 676728238, 676728288, 676728360, 676730212, 676730948, 676730950, 676737224, 676738906, 676742222, 676743448, 676747088, 676751122, 676751306, 676752166, 676754260, 676754808,
676757636, 676758092, 676759030, 676759794, 676760552, 676762696, 676766704, 676766706, 676768958, 676771536, 676776576, 676777024, 676777026, 676780096, 676780400, 676782128, 676789270, 676790486, 676792528, 676793326, 676794150
